Organism: Vanilla planifolia
Source: MapMan bin assignment (PLAZA 5.0)

Genes assigned to this bin (1):
- HPP92_020921

MapMan bin: Amino acid metabolism > biosynthesis > pyruvate family > pyruvate-derived amino acids > leucine > isopropylmalate isomerase heterodimer > small subunit
Identifier: 4.1.3.2.5.2.2
Parent bin: Amino acid metabolism > biosynthesis > pyruvate family > pyruvate-derived amino acids > leucine > isopropylmalate isomerase heterodimer
